2-deoxy-D-ribose 1-phosphate degradation in Teichococcus coralli

Class: Carbohydrate degradation. Proteins placed by automatic annotation (unreviewed entries).

Sub-pathway: D-glyceraldehyde 3-phosphate and acetaldehyde from 2-deoxy-alpha-D-ribose 1-phosphate
Step 2 of 2: deoxyribose-phosphate aldolase (EC 4.1.2.4). Genes: deoC (E0493_20910, A0A845BIB3)
  2-deoxy-D-ribose 5-phosphate = D-glyceraldehyde 3-phosphate + acetaldehyde [RHEA:12821]
